7-cyano-7-deazaguanine biosynthesis in Limihaloglobus sulfuriphilus

Class: Purine metabolism. Proteins placed by automatic annotation (unreviewed entries).

Member: 6-carboxytetrahydropterin synthase (EC 4.1.2.50). Genes: queD (SMSP2_00509, A0A1Q2MCY4), SMSP2_01247 (A0A1Q2MDW6)
  7,8-dihydroneopterin 3'-triphosphate + H2O = 6-carboxy-5,6,7,8-tetrahydropterin + triphosphate + acetaldehyde + 2 H(+) [RHEA:27966]
Member: 7-carboxy-7-deazaguanine synthase (EC 4.3.99.3). Genes: queE (SMSP2_01015, A0A1Q2MDC6)
  6-carboxy-5,6,7,8-tetrahydropterin + H(+) = 7-carboxy-7-carbaguanine + NH4(+) [RHEA:27974]
Member: 7-cyano-7-deazaguanine synthase (EC 6.3.4.20). Genes: queC (SMSP2_01264, A0A1Q2MF80)
  7-carboxy-7-carbaguanine + NH4(+) + 2 ATP = 7-cyano-7-carbaguanine + 2 AMP + 2 diphosphate + 2 H(+) [RHEA:27982]
